Pathway: Glycerolipid metabolism - Crateriforma conspicua
KEGG pathway ccop00561
Organism: Crateriforma conspicua (Prokaryotes > Bacteria > Planctomycetota > Crateriforma)
Genes are placed on KEGG's reference pathway by orthology. The organism may not use every step.
Class: Metabolism > Lipid metabolism

[Reactions]
* Glycerol => sn-Glycerol 3-phosphate. ATP + Glycerol <=> ADP + sn-Glycerol 3-phosphate (R00847, EC 2.7.1.30). Catalysed by glycerol kinase: glpK (Mal65_46430).
* 1,2-Diacyl-sn-glycerol => Phosphatidate. ATP + 1,2-Diacyl-sn-glycerol <=> ADP + Phosphatidate (R02240, EC 2.7.1.107). Catalysed by diacylglycerol kinase (ATP): dgkA (Mal65_07910); diacylglycerol kinase (ATP): dagK (Mal65_44750).
* D-Glyceraldehyde <=> D-Glycerate. D-Glyceraldehyde + NAD+ + H2O <=> D-Glycerate + NADH + H+ (R01752, EC 1.2.1.3). Catalysed by aldehyde dehydrogenase (NAD+): puuC (Mal65_42090), feaB (Mal65_52180).
* D-Glycerate => 2-Phospho-D-glycerate. D-Glycerate + ATP <=> 2-Phospho-D-glycerate + ADP (R08572, EC 2.7.1.165). Catalysed by glycerate 2-kinase: ttuD (Mal65_49870).
* Glycerol <=> D-Glyceraldehyde. Glycerol + NADP+ <=> D-Glyceraldehyde + NADPH + H+ (R01041, EC 1.1.1.2). Catalysed by alcohol dehydrogenase (NADP+): Mal65_53180.
